Pathway: Sulfur relay system - Endosymbiont of unidentified scaly snail isolate Monju
KEGG pathway enm04122
Organism: Endosymbiont of unidentified scaly snail isolate Monju (Prokaryotes > Bacteria > other Gammaproteobacteria > unclassified Gammaproteobacteria)
The steps and any description are KEGG's general ones. This genome's genes are matched to them by orthology.
Class: Genetic Information Processing > Folding, sorting and degradation

## Interactions and regulation (reference wiring, genes placed by orthology)
  iscS activates sseA.
  iscS activates EBS_0020 [tusA]/EBS_0882 [tusA].
  EBS_0020 [tusA]/EBS_0882 [tusA] activates dsrE.
  dsrE activates dsrF and EBS_0629 [tusE]/EBS_2172 [tusE].
  EBS_0629 [tusE]/EBS_2172 [tusE] activates EBS_0010 [mnmA]/EBS_1095 [mnmA] by binding.
  moaD binds moeB.
  moaD activates moaE.
  iscS activates moeB.
  dsrH activates dsrF.

## Genes
  iscS (EBS_0964): cysteine desulfurase [K04487; EC 2.8.1.7]
  sseA (EBS_0391): thiosulfate/3-mercaptopyruvate sulfurtransferase [K01011; EC 2.8.1.1, 2.8.1.2]
  EBS_0020: conserved hypothetical protein [K04085; EC 2.8.1.-]
  EBS_0882: SirA family protein [K04085; EC 2.8.1.-]
  dsrH (EBS_1780): intracellular sulfur oxidation protein DsrH [K07237]
  dsrF (EBS_1781): intracellular sulfur oxidation protein DsrF [K07236]
  dsrE (EBS_1782): intracellular sulfur oxidation protein DsrE [K07235; EC 2.8.1.-]
  EBS_0629: tRNA 2-thiouridine synthesizing protein E [K11179; EC 2.8.1.-]
  EBS_2172: dissimilatory sulfite reductase subunit [K11179; EC 2.8.1.-]
  EBS_0010: tRNA (5-methylaminomethyl-2-thiouridylate)-methyltransferase [K00566; EC 2.8.1.13]
  EBS_1095: tRNA-specific 2-thiouridylase [K00566; EC 2.8.1.13]
  moaE (EBS_0316): molybdopterin synthase catalytic subunit [K03635; EC 2.8.1.12]
  EBS_1425: molybdenum cofactor biosynthesis protein A [K03639; EC 4.1.99.22]
  moaD (EBS_0315): molybdopterin synthase sulfur carrier subunit [K03636]
  moeB (EBS_0154): adenylyltransferase and sulfurtransferase [K21029; EC 2.7.7.80]
  moaC (EBS_2331): molybdenum cofactor biosynthesis protein C [K03637; EC 4.6.1.17]
  moaB (EBS_0313): molybdenum cofactor biosynthesis protein B [K03638; EC 2.7.7.75]
  thiS (EBS_2175): sulfur carrier protein [K03154]
